Btla
Organism: Rattus norvegicus (translated from human by orthology)
Identifier: A0A1W2Q6H3

Regulation collected from pathway and interaction resources:
1. Tnfrsf14 activates Btla [CellPhoneDB, HINT, HPRD, Lit-BM-17, Wang, connectomeDB2020, iTALK; PMID 16169851, 21982860, 15568026, 29061848]
2. Creb1 (Cyclic AMP-responsive element-binding protein 1) activates Btla [SPIKE; PMID 20864035]
3. Lck acts on Btla [PhosphoSite; PMID 32437509]
4. Vtcn1 acts on Btla [Cellinker, HPRD; PMID 12796776]
5. A0A0G2JSI8 regulates transcription of Btla [HTRIdb; PMID 20610535]
6. Foxp3 regulates transcription of Btla [HTRIdb; PMID 20554955]
7. Binding partners, no direction known: A0A8I6GI01 [HPRD, InnateDB; PMID 12796776]; Btla [DIP, HINT; PMID 19332782, 16169851, 31126984]